Predicted complex MAGI2-MAGI3-PTPN14-RHBDL1
Organism: Homo sapiens
Complex Portal accession: CPX-12238

Components:
RHBDL1 (Rhomboid-related protein 1, UniProt O75783)
PTPN14 (Tyrosine-protein phosphatase non-receptor type 14, UniProt Q15678)
MAGI3 (Membrane-associated guanylate kinase, WW and PDZ domain-containing protein 3, UniProt Q5TCQ9)
MAGI2 (Membrane-associated guanylate kinase, WW and PDZ domain-containing protein 2, UniProt Q86UL8)

hu.MAP: huMAP3_11852.1
Evidence: machine learning method evidence used in automatic assertion (ECO:0008004)